ABC transporters - Vagococcus luciliae
KEGG pathway vlc02010
Organism: Vagococcus luciliae (Prokaryotes > Bacteria > Bacilli > Vagococcus)
Derived from the reference map by orthology, which does not show that the pathway is active here.
Class: Environmental Information Processing > Membrane transport

## Interactions and regulation (reference wiring, genes placed by orthology)
Key: -> activation, -| inhibition, => induced expression, =| repressed expression, --- binding, -+- dissociation, ..> indirect effect, -/- lost interaction, ... state change.
Orthophosphate is linked to the complex of pstB3_1/pstB3_2 + pstA + G314FT_18470 [pstC] + pstS1_1/pstS1_2 (relation type not given)
L-Glutamine is linked to the complex of artM_2 + mltF_1 (relation type not given)
Orthophosphoric monoester is linked to the complex of glnQ_3 + phnE_1/phnE_2 + G314FT_15400 [phnD] (relation type not given)
Teichoic acid is linked to the complex of tagH + tagG (relation type not given)
Taurine is linked to the complex of tauB_2 + ssuC_2 + tauA (relation type not given)
L-Aspartate/L-Glutamate/L-Glutamine is linked to the complex of glnH + glnM/glnP + glnQ_2 (relation type not given)
Spermidine/Putrescine is linked to the complex of potA_1 + potB + ydcV + potD (relation type not given)
L-Cystine is linked to the complex of yecS_2 + yckB (relation type not given)
L-Arginine/L-Lysine/L-Histidine is linked to the complex of mltF_2 + artM_3 (relation type not given)
Maltose/Maltodextrin is linked to msmX (relation type not given)
Betaine/Choline/L-Proline is linked to the complex of opuAA + G314FT_11420 [proW] (relation type not given)
Betaine/Choline/L-Proline is linked to the complex of opuCA + opuCB/opuCD + opuCC (relation type not given)
Galactose oligosaccharide/Cyclomaltodextrin/Maltodextrin is linked to the complex of msmX + malG + G314FT_08920 [ganP] + mdxE (relation type not given)
L-Lysine is linked to the complex of artM_1 + G314FT_04290 [lysX1] (relation type not given)
L-Valine/L-Leucine/L-Isoleucine is linked to the complex of livF + lptB + G314FT_17710 [livM] + livH + G314FT_17730 [livK] (relation type not given)
Bacitracin is linked to the complex of bceA_2 + yxdM_1 (relation type not given)
Melibiose/Raffinose/Isomaltotriose is linked to msmX (relation type not given)
Mannitol/D-Sorbitol is linked to msmX (relation type not given)
D-Methionine is linked to the complex of metN_1/metN_2/metN2 + metI/metP_1/metP_2 + metQ_1/metQ_2/metQ_3 (relation type not given)
Sucrose/Maltose/alpha,alpha-Trehalose is linked to msmX (relation type not given)
Aldotetraouronic acid is linked to the complex of araQ_2 + yteP + G314FT_11640 [lplA] (relation type not given)
Oligopeptide is linked to the complex of oppF_2 + oppD_2 + dppC + oppB + dppE_1/dppE_2 (relation type not given)
Cellobiose is linked to msmX (relation type not given)
alpha-1,5-L-Arabinobiose/alpha-1,5-L-Arabinotriose/alpha-1,5-L-Arabinotetraose is linked to msmX (relation type not given)
Chitobiose is linked to msmX (relation type not given)
Manganese is linked to the complex of scaC + mntB + mtsA (relation type not given)
D-Glucose/D-Mannose is linked to msmX (relation type not given)
Adenosine/Inosine/Uridine is linked to the complex of tmpC + G314FT_04660 [nupC] + mglA + G314FT_04670 [nupB] (relation type not given)
Zinc cation is linked to the complex of znuC + znuB + znuA/G314FT_02260 [znuA] (relation type not given)
Biotin is linked to bioY (relation type not given)
Biotin is linked to the complex of ecfT/G314FT_07190 [ecfT]/G314FT_13730 [ecfT] + ecfA1 + bioY + ecfA2 (relation type not given)

## Genes
tauA (G314FT_10330): Taurine-binding periplasmic protein [K15551]
ssuC_2 (G314FT_10320): Putative aliphatic sulfonates transport permease protein SsuC [K15552]
tauB_2 (G314FT_10340): Taurine import ATP-binding protein TauB [K10831; EC 7.6.2.7]
potD (G314FT_01970): Spermidine/putrescine-binding periplasmic protein [K11069]
ydcV (G314FT_01960): Inner membrane ABC transporter permease protein YdcV [K11070]
potB (G314FT_01950): Spermidine/putrescine transport system permease protein PotB [K11071]
potA_1 (G314FT_01940): Spermidine/putrescine import ATP-binding protein PotA [K11072; EC 7.6.2.11]
G314FT_11420: hypothetical protein [K02001]
opuAA (G314FT_11430): Glycine betaine transport ATP-binding protein OpuAA [K02000; EC 7.6.2.9]
opuCC (G314FT_10900): Carnitine transport binding protein OpuCC [K05845]
opuCB (G314FT_10890): Glycine betaine/carnitine/choline transport system permease protein OpuCB [K05846]
opuCD (G314FT_10910): Glycine betaine/carnitine/choline transport system permease protein OpuCD [K05846]
opuCA (G314FT_10880): Carnitine transport ATP-binding protein OpuCA [K05847; EC 7.6.2.9]
msmX (G314FT_06800): Oligosaccharides import ATP-binding protein MsmX [K10112; EC 7.5.2.-]
mdxE (G314FT_08910): Maltodextrin-binding protein MdxE [K15770]
G314FT_08920: hypothetical protein [K15771]
malG (G314FT_08930): Maltose/maltodextrin transport system permease protein MalG [K15772]
G314FT_11640: hypothetical protein [K17318]
yteP (G314FT_11620): putative multiple-sugar transport system permease YteP [K17319]
araQ_2 (G314FT_11630): L-arabinose transport system permease protein AraQ [K17320]
tmpC (G314FT_04690): Membrane lipoprotein TmpC [K07335]
G314FT_04670: hypothetical protein [K23535]
G314FT_04660: hypothetical protein [K23536]
mglA (G314FT_04680): Galactose/methyl galactoside import ATP-binding protein MglA [K23537]
rbsD (G314FT_18060): D-ribose pyranase [K06726; EC 5.4.99.62]
pstS1_1 (G314FT_11260): Phosphate-binding protein PstS 1 [K02040]
pstS1_2 (G314FT_18480): Phosphate-binding protein PstS 1 [K02040]
G314FT_18470: hypothetical protein [K02037]
pstA (G314FT_18460): Phosphate transport system permease protein PstA [K02038]
pstB3_1 (G314FT_18440): Phosphate import ATP-binding protein PstB 3 [K02036; EC 7.3.2.1]
pstB3_2 (G314FT_18450): Phosphate import ATP-binding protein PstB 3 [K02036; EC 7.3.2.1]
G314FT_15400: hypothetical protein [K02044]
phnE_1 (G314FT_15370): Phosphate-import permease protein PhnE [K02042]
phnE_2 (G314FT_15380): Phosphate-import permease protein PhnE [K02042]
glnQ_3 (G314FT_15390): Glutamine transport ATP-binding protein GlnQ [K02041; EC 7.3.2.2]
mltF_1 (G314FT_13990): Membrane-bound lytic murein transglycosylase F [K10036, K10037]
artM_2 (G314FT_13980): Arginine transport ATP-binding protein ArtM [K10038; EC 7.4.2.1]
glnH (G314FT_14500): ABC transporter glutamine-binding protein GlnH [K10039]
glnM (G314FT_14510): putative glutamine ABC transporter permease protein GlnM [K10040]
glnP (G314FT_14520): putative glutamine ABC transporter permease protein GlnP [K10040]
glnQ_2 (G314FT_14490): Glutamine transport ATP-binding protein GlnQ [K10041; EC 7.4.2.1]
yckB (G314FT_17910): putative ABC transporter extracellular-binding protein YckB [K02424]
yecS_2 (G314FT_17920): L-cystine transport system permease protein YecS [K10009]
mltF_2 (G314FT_19780): Membrane-bound lytic murein transglycosylase F [K17077]
artM_3 (G314FT_19790): Arginine transport ATP-binding protein ArtM [K23060; EC 7.4.2.1]
G314FT_04290: hypothetical protein [K17073]
artM_1 (G314FT_04300): Arginine transport ATP-binding protein ArtM [K17076]
G314FT_17730: Leu/Ile/Val-binding protein [K01999]
livH (G314FT_17720): High-affinity branched-chain amino acid transport system permease protein LivH [K01997]
G314FT_17710: hypothetical protein [K01998]
lptB (G314FT_17700): Lipopolysaccharide export system ATP-binding protein LptB [K01995]
livF (G314FT_17690): High-affinity branched-chain amino acid transport ATP-binding protein LivF [K01996]
metQ_1 (G314FT_00110): Methionine-binding lipoprotein MetQ [K02073]
metQ_2 (G314FT_01450): D-methionine-binding lipoprotein MetQ [K02073]
metQ_3 (G314FT_16490): Methionine-binding lipoprotein MetQ [K02073]
metI (G314FT_00120): D-methionine transport system permease protein MetI [K02072]
metP_1 (G314FT_01460): Methionine import system permease protein MetP [K02072]
metP_2 (G314FT_16500): Methionine import system permease protein MetP [K02072]
metN_1 (G314FT_00130): Methionine import ATP-binding protein MetN [K02071]
metN_2 (G314FT_01470): Methionine import ATP-binding protein MetN [K02071]
metN2 (G314FT_16510): Methionine import ATP-binding protein MetN 2 [K02071]
dppE_1 (G314FT_18910): Dipeptide-binding protein DppE [K15580]
dppE_2 (G314FT_19770): Dipeptide-binding protein DppE [K15580]
oppB (G314FT_18890): Oligopeptide transport system permease protein OppB [K15581]
dppC (G314FT_18880): Dipeptide transport system permease protein DppC [K15582]
oppD_2 (G314FT_18870): Oligopeptide transport ATP-binding protein OppD [K15583]
oppF_2 (G314FT_18860): Oligopeptide transport ATP-binding protein OppF [K10823]
mtsA (G314FT_10090): Metal ABC transporter substrate-binding lipoprotein [K19975]
mntB (G314FT_10080): Manganese transport system membrane protein MntB [K19976]
scaC (G314FT_10070): Manganese import ATP-binding protein ScaC [K19973; EC 7.2.2.5]
G314FT_02260: hypothetical protein [K09815]
znuA (G314FT_12420): High-affinity zinc uptake system binding-protein ZnuA [K09815]
znuB (G314FT_02000): High-affinity zinc uptake system membrane protein ZnuB [K09816]
znuC (G314FT_01990): High-affinity zinc uptake system ATP-binding protein ZnuC [K09817; EC 7.2.2.20]
bioY (G314FT_11740): Biotin transporter BioY [K03523]
ecfT (G314FT_06120): Energy-coupling factor transporter transmembrane protein EcfT [K16785]
G314FT_07190: hypothetical protein [K16785]
G314FT_13730: hypothetical protein [K16785]
ecfA1 (G314FT_06100): Energy-coupling factor transporter ATP-binding protein EcfA1 [K16786; EC 7.-.-.-]
ecfA2 (G314FT_06110): Energy-coupling factor transporter ATP-binding protein EcfA2 [K16787; EC 7.-.-.-]
tagG (G314FT_20760): Teichoic acid translocation permease protein TagG [K09692]
tagH (G314FT_20790): Teichoic acids export ATP-binding protein TagH [K09693; EC 7.5.2.4]
G314FT_16090: hypothetical protein [K20491]
G314FT_16080: hypothetical protein [K20492]
bcrA_3 (G314FT_16100): Bacitracin transport ATP-binding protein BcrA [K20490]
yxdM_1 (G314FT_10510): ABC transporter permease protein YxdM [K19084]
bceA_2 (G314FT_10500): Bacitracin export ATP-binding protein BceA [K19083]
ftsX (G314FT_13280): Cell division protein FtsX [K09811]
ftsE (G314FT_13270): Cell division ATP-binding protein FtsE [K09812]
yheI (G314FT_14550): putative multidrug resistance ABC transporter ATP-binding/permease protein YheI [K18889]
yheH (G314FT_14560): putative multidrug resistance ABC transporter ATP-binding/permease protein YheH [K18890]
G314FT_12960: putative ABC transporter ATP-binding protein [K18891]
G314FT_12970: putative ABC transporter ATP-binding protein [K18892]
G314FT_06860: putative ABC transporter ATP-binding protein [K18887]
G314FT_07830: putative ABC transporter ATP-binding protein [K18887]
G314FT_19280: putative ABC transporter ATP-binding protein [K18887]
G314FT_06850: putative ABC transporter ATP-binding protein [K18888]
G314FT_07840: putative ABC transporter ATP-binding protein [K18888]
G314FT_19270: Fatty acid ABC transporter ATP-binding/permease protein [K18888]
G314FT_03720: Putative multidrug export ATP-binding/permease protein [K16012]
cydD (G314FT_03730): ATP-binding/permease protein CydD [K16013]
